Formaldehyde assimilation via RuMP pathway in Oceanobacillus profundus

Class: One-carbon metabolism. Proteins placed by automatic annotation (unreviewed entries).

Sub-pathway: D-fructose 6-phosphate from D-ribulose 5-phosphate and formaldehyde
Step 1 of 2: 3-hexulose-6-phosphate synthase (EC 4.1.2.43). Genes: hxlA (D1B32_23290, A0A417Y914)
  D-ribulose 5-phosphate + formaldehyde = D-arabino-hex-3-ulose 6-phosphate [RHEA:25201]
